Inositol phosphate metabolism - Leptothermofonsia sichuanensis
KEGG pathway lsk00562
Organism: Leptothermofonsia sichuanensis (Prokaryotes > Bacteria > Cyanobacteriota > Leptothermofonsia)
Projected from a reference pathway through KEGG orthologs, so not all of it need apply to this organism.
Class: Metabolism > Carbohydrate metabolism

## Reactions
  1D-myo-Inositol 3-phosphate => myo-Inositol. 1D-myo-Inositol 3-phosphate + H2O <=> myo-Inositol + Orthophosphate (R01187, EC 3.1.3.25). Catalysed by myo-inositol-1(or 4)-monophosphatase: J5X98_01125, J5X98_20385.
  Inositol 1-phosphate => myo-Inositol. Inositol 1-phosphate + H2O <=> myo-Inositol + Orthophosphate (R01185, EC 3.1.3.25). Catalysed by myo-inositol-1(or 4)-monophosphatase: J5X98_01125, J5X98_20385.
  3-Oxopropanoate => Acetyl-CoA. 3-Oxopropanoate + CoA + NAD+ <=> Acetyl-CoA + CO2 + NADH + H+ (R00705, EC 1.2.1.18, 1.2.1.27). Catalysed by malonate-semialdehyde dehydrogenase (acetylating) / methylmalonate-semialdehyde dehydrogenase: J5X98_03320.
  3-Oxopropanoate => Acetyl-CoA. 3-Oxopropanoate + CoA + NADP+ <=> Acetyl-CoA + CO2 + NADPH + H+ (R00706, EC 1.2.1.18). Catalysed by malonate-semialdehyde dehydrogenase (acetylating) / methylmalonate-semialdehyde dehydrogenase: J5X98_03320.
  Glycerone phosphate => D-Glyceraldehyde 3-phosphate. D-Glyceraldehyde 3-phosphate <=> Glycerone phosphate (R01015, EC 5.3.1.1). Catalysed by triosephosphate isomerase (TIM): J5X98_23985.
  myo-Inositol 4-phosphate => myo-Inositol. myo-Inositol 4-phosphate + H2O <=> myo-Inositol + Orthophosphate (R01186, EC 3.1.3.25). Catalysed by myo-inositol-1(or 4)-monophosphatase: J5X98_01125, J5X98_20385.
  Phytic acid => D-myo-Inositol 1,2,4,5,6-pentakisphosphate. Phytic acid + H2O <=> D-myo-Inositol 1,2,4,5,6-pentakisphosphate + Orthophosphate (R03371, EC 3.1.3.8). Catalysed by 3-phytase: J5X98_01700.
